# Vesicle trafficking > post-Golgi trafficking > vesicle tethering > HOPS/CORVET tethering complexes > component VPS33

Organism: Allium sativum
Source: MapMan bin assignment (PLAZA 5.0)

Genes assigned to this bin (1):
- Asa1G01950

Identifier: 22.3.4.9.4
Parent bin: Vesicle trafficking > post-Golgi trafficking > vesicle tethering > HOPS/CORVET tethering complexes
